2797506.3 (emmamglass/ProbioticsAndWomensHealth): Nitrotoluene degradation
Organism: Enterobacter dykesii
4 reactions and 6 genes.
The model file names no subsystems; reactions are grouped by the subsystem or pathway that their identifiers have in BiGG, VMH, KEGG or MetaCyc, so a group may be only a fragment of its pathway.
Identifiers like eau:DI57_09385 are KEGG genes, often of other species, which seem to stand in for this genome's matching genes.

- Trinitrotoluene + 2 NADPH + 2 H+ <-> 4-Hydroxylamino-2,6-dinitrotoluene + H2O + 2 NADP in the cytosol. rxn07804 (EC 1.-.-.-), encoded by eau:DI57_09385 or enx:NI40_010590 or echg:FY206_06810 or enx:NI40_006715.
- 2 NADH + 2 H+ + Trinitrotoluene <-> H2O + 2 NAD + 4-Hydroxylamino-2,6-dinitrotoluene in the cytosol. rxn07807 (EC 1.-.-.-), encoded by eau:DI57_09385 or enx:NI40_010590 or echg:FY206_06810 or enx:NI40_006715.
- 2 NADH + 2 H+ + Trinitrotoluene <-> 2-Hydroxylamino-4,6-dinitrotoluene + H2O + 2 NAD in the cytosol. rxn07832 (EC 1.-.-.-), encoded by eau:DI57_09385 or enx:NI40_010590 or echg:FY206_06810 or enx:NI40_006715.
- 2,4-Diamino-6-nitrotoluene + Acetyl-CoA -> 4-Acetamido-2-amino-6-nitrotoluene + CoA in the cytosol. acetyl-CoA:2,4-diamino-6-nitrotoluene N-acetyltransferase (EC 2.3.1.5), encoded by mthd:A3224_07940 or mfj:MFLOJ_40720.